FoF1-type ATP synthase in Acuticoccus I52.16.1

Genome GCF_022865125.1 (Alphaproteobacteria); 8 of 12 orthologous groups present.

- AtpA, FoF1-type ATP synthase, alpha subunit (COG0056; EC 7.1.2.2): MRB58_RS09010 (WP_244781383.1, 518 aa)
  ATP + H2O + 4 H(+)(in) = ADP + phosphate + 5 H(+)(out)
- AtpD, FoF1-type ATP synthase, beta subunit (COG0055; EC 7.1.2.2): MRB58_RS08990 (WP_244781379.1, 472 aa)
  ATP + H2O + 4 H(+)(in) = ADP + phosphate + 5 H(+)(out)
- AtpG, FoF1-type ATP synthase, gamma subunit (COG0224; EC 7.1.2.2): MRB58_RS09005 (WP_244781382.1, 297 aa)
  ATP + H2O + 4 H(+)(in) = ADP + phosphate + 5 H(+)(out)
- AtpH, FoF1-type ATP synthase, delta subunit (COG0712; EC 7.1.2.2): MRB58_RS09015 (WP_244781384.1, 184 aa)
  ATP + H2O + 4 H(+)(in) = ADP + phosphate + 5 H(+)(out)
- AtpC, FoF1-type ATP synthase, epsilon subunit (COG0355; EC 7.1.2.2): MRB58_RS08980 (WP_244781377.1, 130 aa)
  ATP + H2O + 4 H(+)(in) = ADP + phosphate + 5 H(+)(out)
- AtpB, FoF1-type ATP synthase, membrane subunit a (COG0356; EC 7.1.2.2): MRB58_RS02435 (WP_244780070.1, 255 aa)
  ATP + H2O + 4 H(+)(in) = ADP + phosphate + 5 H(+)(out)
- AtpF, FoF1-type ATP synthase, membrane subunit b or b' (COG0711; EC 7.1.2.2): MRB58_RS02445 (WP_244780072.1, 213 aa), MRB58_RS02450 (WP_244780074.1, 161 aa)
  ATP + H2O + 4 H(+)(in) = ADP + phosphate + 5 H(+)(out)
- AtpZ, FoF1-type ATP synthase AtpZ/Atp1/AtpQ subunit, putative Ca2+/Mg2+ transporter (COG5336; EC 7.1.2.2): MRB58_RS02430 (WP_244780069.1, 110 aa)
  ATP + H2O + 4 H(+)(in) = ADP + phosphate + 5 H(+)(out)
Not found in this genome: AtpE (COG0636), AtpI (COG3312), Atp1 (COG5756), AtpR (COG5757)
